Chloroalkane and chloroalkene degradation in unclassified Coprococcus (metagenomic species pangenome msp_1388)
Subsystem of Gut microbiome atlas model msp_1388, a genome-scale metabolic model of unclassified Coprococcus (metagenomic species pangenome msp_1388). It holds 6 reactions.
The model file names no subsystems; reactions are grouped by the subsystem or pathway that their identifiers have in BiGG, VMH, KEGG or MetaCyc, so a group may be only a fragment of its pathway.

- H2O + NAD + 2-Chloroethanal => NADH + 2 H+ + Chloroacetic acid in the cytosol. Chloroacetaldehyde:NAD+ oxidoreductase (EC 1.2.1.3), no gene assigned.
- H2O + ATP + H+ + Ethyne + Reducedferredoxin <=> ADP + Phosphate + Ethylene + Oxidizedferredoxin in the cytosol. rxn06926 (EC 1.18.6.1), no gene assigned.
- NAD + trans-3-Chloro-2-propene-1-ol <=> NADH + H+ + 3-Chloroallyl aldehyde in the cytosol. trans-3-Chloro-2-propene-1-ol:NAD+ oxidoreductase (EC 1.1.1.1), no gene assigned.
- H2O + 3-Chloroallyl aldehyde => 3 H+ + trans-3-Chloroacrylic acid in the cytosol. rxn03552 (EC 1.2.1.3), no gene assigned.
- NAD + cis-3-Chloro-2-propene-1-ol <=> NADH + H+ + cis-3-Chloroallyl aldehyde in the cytosol. cis-3-Chloro-2-propene-1-ol:NAD+ oxidoreductase (EC 1.1.1.1), no gene assigned.
- H2O + cis-3-Chloroallyl aldehyde => 3 H+ + cis-3-Chloroacrylic acid in the cytosol. rxn06890 (EC 1.2.1.3), no gene assigned.